One subsystem of EMBL GEMs Bradyrhizobium oligotrophicum S58, a genome-scale metabolic model of Bradyrhizobium oligotrophicum S58: 31 reactions and 26 genes.
The model file names no subsystems; reactions are grouped by the subsystem or pathway that their identifiers have in BiGG, VMH, KEGG or MetaCyc, so a group may be only a fragment of its pathway.

reaction | equation | compartment | EC | gene rule | PMID
D-alanine-D-alanine dipeptidase | D-Alanyl-D-alanine + H2O -> 2 D-Alanine | cytosol | 3.4.13.22 | S58_RS15885 or S58_RS21475 | -
Murein D,D-endopeptidase (murein5px4p) (periplasm) | H2O + Two disacharide linked murein units, pentapeptide crosslinked tetrapeptide (A2pm->D-ala) (middle of chain) -> Two linked disacharide pentapeptide and tetrapeptide murein units (uncrosslinked, middle of chain) | periplasm | - | mepA | -
Murein D,D-endopeptidase (murein4px4px4p) (periplasm) | H2O + Three disacharide linked murein units (tetrapeptide crosslinked tetrapeptide (A2pm->D-ala) & tetrapeptide corsslinked tetrapeptide (A2pm->D-ala)) (middle of chain) -> Three disacharide linked murein units (tetrapeptide crosslinked tetrapeptide (A2pm->D-ala), one uncrosslinked tetrapaptide) (middle of chain) | periplasm | - | mepA | -
Murein lytic transglycosylase (murein4px4p4p) (periplasm) | Three disacharide linked murein units (tetrapeptide crosslinked tetrapeptide (A2pm->D-ala), one uncrosslinked tetrapaptide) (middle of chain) -> N-Acetyl-D-glucosamine(anhydrous)N-Acetylmuramyl-tetrapeptide + Two disacharide linked murein units, tetrapeptide corsslinked tetrapeptide (A2pm->D-ala) (middle of chain) | periplasm | - | S58_RS35775 or S58_RS15655 or S58_RS16005 or S58_RS17690 or S58_RS31935 | -
N-Acetyl-D-glucosamine(anhydrous)N-Acetylmuramyl-tetrapeptide amidase (periplasm) | N-Acetyl-D-glucosamine(anhydrous)N-Acetylmuramyl-tetrapeptide + H2O -> L-alanine-D-glutamate-meso-2,6-diaminoheptanedioate-D-alanine + N-Acetyl-D-glucosamine(anhydrous)N-Acetylmuramic acid | periplasm | - | S58_RS17940 | -
Tetrapeptide (LalaDgluMdapDala) transport via ABC system (periplasm) | ATP [cytosol] + H2O [cytosol] + L-alanine-D-glutamate-meso-2,6-diaminoheptanedioate-D-alanine [periplasm] -> L-alanine-D-glutamate-meso-2,6-diaminoheptanedioate-D-alanine [cytosol] + ADP [cytosol] + H+ [cytosol] + Phosphate [cytosol] | several | - | S58_RS22415 and S58_RS32440 and S58_RS32945 and S58_RS05935 and S58_RS22420 | -
Tetrapeptide L,D-carboxypeptidase | L-alanine-D-glutamate-meso-2,6-diaminoheptanedioate-D-alanine + H2O -> L-alanine-D-glutamate-meso-2,6-diaminoheptanedioate + D-Alanine | cytosol | - | - | -
L-alanyl-gamma-D-glutamyl-meso-diaminopimelate hydrolase | L-alanine-D-glutamate-meso-2,6-diaminoheptanedioate + H2O -> Meso-2,6-Diaminoheptanedioate + L-alanine-D-glutamate | cytosol | - | - | -
L-alanyl-gamma-glutamate epimerase | L-alanine-D-glutamate <-> L-alanine-L-glutamate | cytosol | 5.1.1.20 | dgcA | -
L-alanyl-gamma-L-glutamate peptidase | L-alanine-L-glutamate + H2O -> L-Alanine + L-Glutamate | cytosol | 3.4.13.18 | - | -
UDP-N-acetylmuramate:L-alanyl-gamma-D-glutamyl-meso-diaminopimelate ligase | L-alanine-D-glutamate-meso-2,6-diaminoheptanedioate + ATP + UDP-N-acetylmuramate -> ADP + H+ + Phosphate + UDP-N-acetylmuramoyl-L-alanyl-D-gamma-glutamyl-meso-2,6-diaminopimelate | cytosol | - | - | -
GlcNAc-anhMurNAc transport in via proton symport (periplasm) | N-Acetyl-D-glucosamine(anhydrous)N-Acetylmuramic acid [periplasm] + H+ [periplasm] -> N-Acetyl-D-glucosamine(anhydrous)N-Acetylmuramic acid [cytosol] + H+ [cytosol] | several | - | S58_RS33585 | -
N-Acetyl-D-glucosamine(anhydrous)N-Acetylmuramyl beta -1,4-N-acetylglucosaminidase | N-Acetyl-D-glucosamine(anhydrous)N-Acetylmuramic acid + H2O -> N-Acetyl-D-glucosamine + 1,6-anhydrous-N-Acetylmuramate | cytosol | - | nagZ or S58_RS19490 | -
N-acetylglucosamine kinase | N-Acetyl-D-glucosamine + ATP -> N-Acetyl-D-glucosamine 6-phosphate + ADP + H+ | cytosol | 2.7.1.59 | - | -
1,6-anhydrous-N-Acetylmuramate kinase | 1,6-anhydrous-N-Acetylmuramate + ATP + H2O -> N-acetylmuramate 6-phosphate + ADP + H+ | cytosol | - | S58_RS18070 | -
GlcNAc-anhMurNAc tetrapeptide transport in via proton symport (periplasm) | N-Acetyl-D-glucosamine(anhydrous)N-Acetylmuramyl-tetrapeptide [periplasm] + H+ [periplasm] -> N-Acetyl-D-glucosamine(anhydrous)N-Acetylmuramyl-tetrapeptide [cytosol] + H+ [cytosol] | several | - | S58_RS33585 | -
N-Acetyl-D-glucosamine(anhydrous)N-Acetylmuramyl-tetrapeptide amidase | N-Acetyl-D-glucosamine(anhydrous)N-Acetylmuramyl-tetrapeptide + H2O -> L-alanine-D-glutamate-meso-2,6-diaminoheptanedioate-D-alanine + N-Acetyl-D-glucosamine(anhydrous)N-Acetylmuramic acid | cytosol | - | S58_RS09540 | -
N-Acetyl-D-glucosamine(anhydrous)N-Acetylmuramyl-tetrapeptide beta -1,4-N-acetylglucosaminidase | N-Acetyl-D-glucosamine(anhydrous)N-Acetylmuramyl-tetrapeptide + H2O -> N-Acetyl-D-glucosamine + 1,6-anhydrous-N-Acetylmuramyl-tetrapeptide | cytosol | - | nagZ or S58_RS19490 | -
Anhydrous-N-Acetylmuramyl-tetrapeptide amidase | 1,6-anhydrous-N-Acetylmuramyl-tetrapeptide + H2O -> L-alanine-D-glutamate-meso-2,6-diaminoheptanedioate-D-alanine + 1,6-anhydrous-N-Acetylmuramate | cytosol | - | S58_RS09540 | -
Murein D,D-endopeptidase (murein4px4p) (periplasm) | H2O + Two disacharide linked murein units, tetrapeptide corsslinked tetrapeptide (A2pm->D-ala) (middle of chain) -> Two linked disacharide tetrapeptide murein units (uncrosslinked, middle of chain) | periplasm | - | mepA | -
Murein lytic transglycosylase (murein4p4p) (periplasm) | Two linked disacharide tetrapeptide murein units (uncrosslinked, middle of chain) -> 2 N-Acetyl-D-glucosamine(anhydrous)N-Acetylmuramyl-tetrapeptide | periplasm | - | S58_RS35775 or S58_RS15655 or S58_RS16005 or S58_RS17690 or S58_RS31935 | -
Murein L,D-endopeptidase (murein3px3p) (periplasm) | H2O + Two disacharide linked murein units, tripeptide crosslinked tripeptide (A2pm->A2pm) (middle of chain) -> Two linked disacharide tripeptide murein units (uncrosslinked, middle of chain) | periplasm | - | sppA or S58_RS02160 or WP_015669311.1 or S58_RS30635 or S58_RS34300 or WP_042340792.1 | -
Murein lytic transglycosylase (murein3p3p) (periplasm) | Two linked disacharide tripeptide murein units (uncrosslinked, middle of chain) -> 2 N-Acetyl-D-glucosamine(anhydrous)N-Acetylmuramyl-tripeptide | periplasm | - | S58_RS35775 or S58_RS15655 or S58_RS16005 or S58_RS17690 or S58_RS31935 | -
N-Acetyl-D-glucosamine(anhydrous)N-Acetylmuramyl-tripeptide amidase (periplasm) | N-Acetyl-D-glucosamine(anhydrous)N-Acetylmuramyl-tripeptide + H2O -> L-alanine-D-glutamate-meso-2,6-diaminoheptanedioate + N-Acetyl-D-glucosamine(anhydrous)N-Acetylmuramic acid | periplasm | - | S58_RS17940 | -
Tripeptide (LalaDgluMdap) transport via ABC system (periplasm) | ATP [cytosol] + H2O [cytosol] + L-alanine-D-glutamate-meso-2,6-diaminoheptanedioate [periplasm] -> L-alanine-D-glutamate-meso-2,6-diaminoheptanedioate [cytosol] + ADP [cytosol] + H+ [cytosol] + Phosphate [cytosol] | several | - | - | -
GlcNAc-anhMurNAc tripeptide transport in via proton symport (periplasm) | N-Acetyl-D-glucosamine(anhydrous)N-Acetylmuramyl-tripeptide [periplasm] + H+ [periplasm] -> N-Acetyl-D-glucosamine(anhydrous)N-Acetylmuramyl-tripeptide [cytosol] + H+ [cytosol] | several | - | S58_RS33585 | -
N-Acetyl-D-glucosamine(anhydrous)N-Acetylmuramyl-tripeptide amidase | N-Acetyl-D-glucosamine(anhydrous)N-Acetylmuramyl-tripeptide + H2O -> L-alanine-D-glutamate-meso-2,6-diaminoheptanedioate + N-Acetyl-D-glucosamine(anhydrous)N-Acetylmuramic acid | cytosol | - | S58_RS09540 | -
N-Acetyl-D-glucosamine(anhydrous)N-Acetylmuramyl-tripeptide beta -1,4-N-acetylglucosaminidase | N-Acetyl-D-glucosamine(anhydrous)N-Acetylmuramyl-tripeptide + H2O -> N-Acetyl-D-glucosamine + 1,6-anhydrous-N-Acetylmuramyl-tripeptide | cytosol | - | nagZ or S58_RS19490 | -
Anhydrous-N-Acetylmuramyl-tripeptide amidase | 1,6-anhydrous-N-Acetylmuramyl-tripeptide + H2O -> L-alanine-D-glutamate-meso-2,6-diaminoheptanedioate + 1,6-anhydrous-N-Acetylmuramate | cytosol | - | S58_RS09540 | -
Murein L,D-endopeptidase (murein5px3p) (periplasm) | H2O + Two disacharide linked murein units, pentapeptide corsslinked tripeptide (A2pm->A2pm) (middle of chain) -> Two linked disacharide pentapeptide and tripeptide murein units (uncrosslinked, middle of chain) | periplasm | - | sppA or S58_RS02160 or WP_015669311.1 or S58_RS30635 or S58_RS34300 or WP_042340792.1 | -
Murein lytic transglycosylase (murein4p3p) (periplasm) | Two linked disacharide tetrapeptide and tripeptide murein units (uncrosslinked, middle of chain) -> N-Acetyl-D-glucosamine(anhydrous)N-Acetylmuramyl-tripeptide + N-Acetyl-D-glucosamine(anhydrous)N-Acetylmuramyl-tetrapeptide | periplasm | - | S58_RS35775 or S58_RS15655 or S58_RS16005 or S58_RS17690 or S58_RS31935 | -

Genes: S58_RS22415, S58_RS32440, S58_RS32945, S58_RS05935, S58_RS22420, S58_RS09540, S58_RS17940, nagZ, S58_RS19490, S58_RS33585, S58_RS15885, S58_RS21475, dgcA, S58_RS18070, mepA, sppA, S58_RS02160, WP_015669311.1, S58_RS30635, S58_RS34300, WP_042340792.1, S58_RS35775, S58_RS15655, S58_RS16005, S58_RS17690, S58_RS31935

Subsystem: Murein Recycling